L-asparagine biosynthesis in Anaerosacchariphilus polymeriproducens

Class: Amino-acid biosynthesis. Proteins placed by automatic annotation (unreviewed entries).

Sub-pathway: L-asparagine from L-aspartate (ammonia route)
Step 1 of 1: aspartate--ammonia ligase (EC 6.3.1.1). Genes: asnA (DWV06_09550, A0A371AV75)
  L-aspartate + NH4(+) + ATP = L-asparagine + AMP + diphosphate + H(+) [RHEA:11372]
